Organism: Schrenkiella parvula
Source: MapMan bin assignment (PLAZA 5.0)

Genes assigned to this bin (1):
- Sp6g01910

MapMan bin: Vesicle trafficking > post-Golgi trafficking > vesicle tethering > GARP/EARP complexes > component VPS51/UNH
Identifier: 22.3.4.8.1
Parent bin: Vesicle trafficking > post-Golgi trafficking > vesicle tethering > GARP/EARP complexes
